MapMan bin: tetrapyrrole synthesis > glu-tRNA reductase
Species: Physcomitrium patens
Database: MapMan bin assignment (MapMan 3, cosmoss V1.6)
Identifier: 19.2
Parent bin: tetrapyrrole synthesis

Genes assigned to this bin (3):
- Pp1s13_20V6.1
- Pp1s256_38V6.1
- Pp1s381_51V6.1
